# Proteoglycans in cancer - Zalophus californianus (California sea lion)
KEGG pathway zca05205
Organism: Zalophus californianus (California sea lion) (Eukaryotes > Animals > Mammals > Carnivora)
Derived from the reference map by orthology, which does not show that the pathway is active here.
Class: Human Diseases > Cancer: overview

Interactions and regulation (reference wiring, genes placed by orthology):
- Key: -> activation, -| inhibition, => induced expression, =| repressed expression, --- binding, -+- dissociation, ..> indirect effect, -/- lost interaction, ... state change.
- HPSE/HPSE2 ... SDC1
- SDC1 -> MAPK1/MAPK3 (phosphorylation, indirect effect)
- MAPK1/MAPK3 => MMP9; PLAU; PLAUR (indirect effect)
- MMP9 -| SDC1
- ERBB2 -> GRB2
- ERBB2 --- CD44
- CD44 -> VAV1/VAV2/VAV3
- CD44 --- Hyaluronic acid
- VAV1/VAV2/VAV3 -> RAC1/113919987 [RAC1]
- GRB2 -> HRAS group (HRAS, KRAS, NRAS, RRAS, RRAS2, MRAS) (indirect effect)
- HRAS group -> BRAF/RAF1/ARAF
- BRAF/RAF1/ARAF -> MAP2K1/MAP2K2 (phosphorylation)
- MAP2K1/MAP2K2 -> MAPK1/MAPK3 (phosphorylation)
- SRC -> CTTN/HCLS1 (phosphorylation)
- COL1A1/COL1A2 -> ITGA2/ITGB1
- VTN -> ITGAV/ITGB3
- VTN --- Heparan sulfate
- Heparan sulfate --- ITGA2/ITGB1
- SDC1 -> ITGAV/ITGB3
- CD44 --- CDC42 group (CDC42, 113908643 [CDC42], 113920047 [CDC42], 113931995 [CDC42], 113934992 [CDC42], 113936173 [CDC42], 113936412 [CDC42], 118356749 [CDC42]); IQGAP1
- IQGAP1 -> MAPK1/MAPK3
- MAPK1/MAPK3 phosphorylates ELK1 and ESR1
- ESR1 => CCND1
- ELK1 => CCND1
- CDC42 group -> PAK1
- PAK1 --- FLNA; TIAM1
- TIAM1 -> RAC1/113919987 [RAC1]
- RAC1/113919987 [RAC1] ..> PAK1
- the complex of CDC42 group + IQGAP1 --- ACTB/ACTG1
- FN1 --- Heparan sulfate
- FN1 -> ITGAV/ITGB5
- Binding domain for HGF in heparin/heparan sulfate --- HGF
- HGF -> MET
- MET -> GAB1; GRB2
- BRAF/RAF1/ARAF -> MAPK1/MAPK3 (phosphorylation, indirect effect)
- GAB1 -> PIK3CB group (PIK3CB, PIK3CA, PIK3CD, PIK3R3, PIK3R2, PIK3R1)
- PIK3CB group -> AKT1/AKT3/AKT2 (phosphorylation, indirect effect)
- CD44 -> TIAM1; ARHGEF1; ARHGEF12
- ARHGEF12 -> RHOA/113930801 [RHOA]
- RHOA/113930801 [RHOA] -> PLCE1
- PLCE1 ..> ITPR1/ITPR2/ITPR3
- ITPR1/ITPR2/ITPR3 -> CAMK2B group (CAMK2B, CAMK2G, CAMK2D, CAMK2A) (indirect effect)
- CAMK2B group phosphorylates FLNA
- ARHGEF1 --- RHOA/113930801 [RHOA]
- RHOA/113930801 [RHOA] --- ROCK1/ROCK2
- ROCK1/ROCK2 ..> ANK1/ANK2/ANK3
- ROCK1/ROCK2 -> GAB1; SLC9A1; PPP1CC group (PPP1CC, PPP1CA, PPP1CB, PPP1R12A, PPP1R12B, PPP1R12C) (phosphorylation)
- ANK1/ANK2/ANK3 --- TIAM1
- FN1 -> ITGA5/ITGB1
- SDC1 -> WNT1
- WNT1 -> FZD2 group (FZD2, FZD3, FZD4, FZD5, FZD8, FZD6, FZD1, FZD7, FZD10, FZD9)
- FZD2 group -> CTNNB1 (indirect effect)
- EZR -> ACTB/ACTG1
- CD44 --- ANK1/ANK2/ANK3
- ANK1/ANK2/ANK3 -> ITPR1/ITPR2/ITPR3
- CD44 --- TWIST1/TWIST2
- RDX -> ACTB/ACTG1
- MSN -> ACTB/ACTG1
- FN1 --- Binding domain for FGF2 in heparin/heparan sulfate
- FN1 -> SDC4
- Binding domain for FGF2 in heparin/heparan sulfate --- FGF2
- FGF2 -> FGFR1
- FGFR1 -> FRS2; PLCG1/PLCG2
- PLCG1/PLCG2 -> PRKCA/PRKCB/PRKCG (indirect effect)
- FRS2 -> the complex of GRB2 + PTPN11/113934090 [PTPN11] (indirect effect)
- the complex of GRB2 + PTPN11/113934090 [PTPN11] -> SOS2/SOS1
- SOS2/SOS1 -> HRAS group
- HRAS group -> MAPK1/MAPK3 (phosphorylation, indirect effect)
- ITGA5/ITGB1 -> SRC
- SRC -> PTK2
- SDC4 -> PRKCA; NUDT16L1; PXN; PTK2
- the complex of EGFR + CAV1/CAV2/CAV3 ..> CD63
- Binding domain for FGF2 in heparin/heparan sulfate --- HBEGF
- FGFR1 -> MAPK1/MAPK3 (phosphorylation, indirect effect)
- HBEGF -> EGFR
- EGFR -> MAPK1/MAPK3 (phosphorylation, indirect effect)
- GPC1 -> HBEGF; FGF2
- DCN --- IGF1; EGFR; the complex of TLR2 + TLR4; ERBB2/ERBB3/ERBB4; MET
- DCN -| TGFB1
- IGF1 --- IGF1R
- IGF1R -> PIK3CB group (phosphorylation)
- PIK3CB group -> PDPK1 (indirect effect)
- AKT1/AKT3/AKT2 -> MTOR (indirect effect)
- MTOR -> RPS6KB1/RPS6KB2 (phosphorylation)
- RPS6KB1/RPS6KB2 -> the complex of EIF4B/113910489 [EIF4B] + RPS6 group (RPS6, 113909774 [RP-S6e], 113911311 [RP-S6e], 113914023 [RP-S6e], 113916460 [RP-S6e], 113916503 [RP-S6e], 113917183 [RP-S6e], 113917416 [RP-S6e], 113917926 [RP-S6e], 113920330 [RP-S6e], 113920550 [RP-S6e], 113922601 [RP-S6e], 113924570 [RP-S6e], 113933246 [RP-S6e], 118355992 [RP-S6e], 118356097 [RP-S6e], 118356150 [RP-S6e], 118356200 [RP-S6e], 118356242 [RP-S6e], 118357090 [RP-S6e], 118357326 [RP-S6e])
- PDPK1 -> RPS6KB1/RPS6KB2 (indirect effect)
- EGFR -> CASP3; MAPK1/MAPK3 (indirect effect)
- MAPK1/MAPK3 => CDKN1A (indirect effect)
- ERBB2/ERBB3/ERBB4 -| CTNNB1; MYC; HIF1A (indirect effect)
- MYC => TFAP4
- TFAP4 -| CDKN1A
- CTNNB1 => VEGFA
- HIF1A => VEGFA
- the complex of TLR2 + TLR4 => PDCD4; TNF; IL12B (indirect effect)
- MET --- CBL
- CBL -| MYC; CTNNB1; HIF1A (indirect effect)
- CBL => TIMP3; THBS1 (indirect effect)
- THBS1 -| MMP2; MMP9
- MMP2 -| VEGFA
- VEGFA -| KDR
- MMP9 -| VEGFA
- TIMP3 -| MMP2; MMP9
- Heparan sulfate --- WNT1 group (WNT1, WNT2, WNT2B, WNT3A, WNT3, WNT4, WNT5A, WNT5B, WNT6, WNT7A, WNT7B, WNT8B, WNT8A, WNT9B, WNT9A, WNT10A, WNT10B, WNT11, WNT16)
- WNT1 group -> FZD2 group
- GPC3 -> IGF2; WNT1 group
- IGF2 -> IGF1R
- IGF1R -> MAPK1/MAPK3 (phosphorylation, indirect effect)
- SHH/IHH --- Heparan sulfate
- SHH/IHH -> GPC3
- SHH/IHH -+- PTCH1
- PTCH1 --- SMO
- LUM -> FASLG
- LUM -| MDM2; TGFB2
- FASLG -> FAS
- TGFB2 -> SMAD2 (phosphorylation, indirect effect)
- MDM2 -| TP53
- HSPG2 -> ITGA2/ITGB1; VEGFA
- HSPG2 ... HSPG2
- ITGA2/ITGB1 -> PTPN6; PRKACA/PRKACB
- PTPN6 -| KDR (dephosphorylation)
- PRKACA/PRKACB -> PTK2 (phosphorylation)
- PTK2 -> MAPK12 group (MAPK12, MAPK11, MAPK14, MAPK13)
- MAPK12 group -> HSPB2 (phosphorylation)
- VEGFA -> KDR
- Heparan sulfate --- VEGFA

Genes:
- WNT2 (113911578): protein Wnt-2 [K00182]
- WNT2B (113923921): protein Wnt-2b isoform X1 [K00182]
- WNT3A (113938914): protein Wnt-3a [K00312]
- WNT3 (113938999): proto-oncogene Wnt-3 [K00312]
- WNT4 (113916433): protein Wnt-4 isoform X1 [K00408]
- WNT5A (113918500): protein Wnt-5a isoform X1 [K00444]
- WNT5B (113922486): protein Wnt-5b isoform X1 [K00444]
- WNT6 (113920632): protein Wnt-6 [K00445]
- WNT7A (113917509): protein Wnt-7a [K00572]
- WNT7B (113922447): protein Wnt-7b [K00572]
- WNT8B (113922345): protein Wnt-8b [K00714]
- WNT8A (113928600): protein Wnt-8a [K00714]
- PIK3CB (113917022): phosphatidylinositol 4,5-bisphosphate 3-kinase catalytic subunit beta isoform isoform X1 [K00922; EC 2.7.1.153]
- PIK3CA (113918898): phosphatidylinositol 4,5-bisphosphate 3-kinase catalytic subunit alpha isoform [K00922; EC 2.7.1.153]
- PIK3CD (113924761): phosphatidylinositol 4,5-bisphosphate 3-kinase catalytic subunit delta isoform isoform X1 [K00922; EC 2.7.1.153]
- WNT9B (113907956): protein Wnt-9b [K01064]
- WNT9A (113938904): protein Wnt-9a [K01064]
- PLCG1 (113938304): LOW QUALITY PROTEIN: 1-phosphatidylinositol 4,5-bisphosphate phosphodiesterase gamma-1 [K01116; EC 3.1.4.11]
- PLAU (113923914): urokinase-type plasminogen activator [K01348; EC 3.4.21.73]
- WNT10A (113920227): protein Wnt-10a [K01357]
- WNT10B (113921955): protein Wnt-10b [K01357]
- 113934507: cathepsin L1-like [K01365; EC 3.4.22.15]
- 113934717: cathepsin L1-like isoform X1 [K01365; EC 3.4.22.15]
- 113934731: cathepsin L1-like isoform X1 [K01365; EC 3.4.22.15]
- 113934736: cathepsin L1-like [K01365; EC 3.4.22.15]
- CTSV (113935024): cathepsin L2 [K01365; EC 3.4.22.15]
- WNT11 (113914497): protein Wnt-11 [K01384]
- MMP2 (113936159): 72 kDa type IV collagenase [K01398; EC 3.4.24.24]
- MMP9 (113937554): LOW QUALITY PROTEIN: matrix metalloproteinase-9 [K01403; EC 3.4.24.35]
- WNT16 (113911953): protein Wnt-16 [K01558]
- CTNNB1 (113917714): catenin beta-1 [K02105]
- CASP3 (113924509): caspase-3 isoform X1 [K02187; EC 3.4.22.56]
- FZD2 (113939732): frizzled-2 [K02235]
- FZD3 (113925060): frizzled-3 [K02329]
- FZD4 (113913921): frizzled-4 isoform X1 [K02354]
- FZD5 (113919207): frizzled-5 [K02375]
- FZD8 (113923054): frizzled-8 [K02375]
- FZD6 (113908652): frizzled-6 isoform X1 [K02376]
- FZD1 (113911646): frizzled-1 [K02432]
- FZD7 (113920600): frizzled-7 [K02432]
- PIK3R3 (113911688): phosphatidylinositol 3-kinase regulatory subunit gamma isoform X1 [K02649]
- PIK3R2 (113917179): phosphatidylinositol 3-kinase regulatory subunit beta [K02649]
- PIK3R1 (113928897): phosphatidylinositol 3-kinase regulatory subunit alpha isoform X1 [K02649]
- PRKCA (113939477): protein kinase C alpha type isoform X1 [K02677; EC 2.7.11.13]
- HRAS (113914876): GTPase HRas isoform X1 [K02833]
- FZD10 (113913122): frizzled-10 [K02842]
- FZD9 (113932963): LOW QUALITY PROTEIN: frizzled-9 [K02842]
- 113909774: small subunit ribosomal protein S6e [K02991]
- 113911311: small subunit ribosomal protein S6e [K02991]
- 113914023: small subunit ribosomal protein S6e [K02991]
- 113916460: small subunit ribosomal protein S6e [K02991]
- 113916503: small subunit ribosomal protein S6e [K02991]
- 113917183: small subunit ribosomal protein S6e [K02991]
- 113917416: small subunit ribosomal protein S6e [K02991]
- 113917926: small subunit ribosomal protein S6e [K02991]
- 113920330: small subunit ribosomal protein S6e [K02991]
- 113920550: small subunit ribosomal protein S6e [K02991]
- 113922601: small subunit ribosomal protein S6e [K02991]
- 113924570: small subunit ribosomal protein S6e [K02991]
- 113933246: small subunit ribosomal protein S6e [K02991]
- RPS6 (113934983): 40S ribosomal protein S6 [K02991]
- 118355992: small subunit ribosomal protein S6e [K02991]
- 118356097: small subunit ribosomal protein S6e [K02991]
- 118356150: small subunit ribosomal protein S6e [K02991]
- 118356200: small subunit ribosomal protein S6e [K02991]
- 118356242: small subunit ribosomal protein S6e [K02991]
- 118357090: small subunit ribosomal protein S6e [K02991]
- 118357326: small subunit ribosomal protein S6e [K02991]
- SOS2 (113908972): son of sevenless homolog 2 isoform X1 [K03099]
- SOS1 (113937127): son of sevenless homolog 1 isoform X1 [K03099]
- TNF (113927740): tumor necrosis factor [K03156]
- WNT1 (113921956): proto-oncogene Wnt-1 [K03209]
- 113910489: translation initiation factor 4B [K03258]
- EIF4B (113921674): eukaryotic translation initiation factor 4B isoform X1 [K03258]
- DROSHA (113929038): ribonuclease 3 isoform X1 [K03685; EC 3.1.26.3]
- PLAUR (113936700): plasminogen activator, urokinase receptor [K03985]
- PRKACA (113916866): cAMP-dependent protein kinase catalytic subunit alpha isoform X1 [K04345; EC 2.7.11.11]
- PRKACB (113931821): LOW QUALITY PROTEIN: cAMP-dependent protein kinase catalytic subunit beta [K04345; EC 2.7.11.11]
- EGFR (113911010): epidermal growth factor receptor isoform X1 [K04361; EC 2.7.10.1]
- FGFR1 (113924319): fibroblast growth factor receptor 1 isoform X1 [K04362; EC 2.7.10.1]
- GRB2 (113939579): growth factor receptor-bound protein 2 isoform X1 [K04364]
- BRAF (113911009): serine/threonine-protein kinase B-raf isoform X1 [K04365; EC 2.7.11.1]
- RAF1 (113916244): RAF proto-oncogene serine/threonine-protein kinase isoform X1 [K04366; EC 2.7.11.1]
- MAP2K1 (113908979): dual specificity mitogen-activated protein kinase kinase 1 isoform X1 [K04368; EC 2.7.12.2]
- MAP2K2 (113917006): dual specificity mitogen-activated protein kinase kinase 2 isoform X1 [K04369; EC 2.7.12.2]
- MAPK1 (113912320): mitogen-activated protein kinase 1 [K04371; EC 2.7.11.24]
- MAPK3 (113933258): mitogen-activated protein kinase 3 [K04371; EC 2.7.11.24]
- ELK1 (113930372): ETS domain-containing protein Elk-1 isoform X1 [K04375]
- MYC (113911568): myc proto-oncogene protein isoform X1 [K04377]
- FASLG (113931754): tumor necrosis factor ligand superfamily member 6 [K04389]
- FAS (113921804): tumor necrosis factor receptor superfamily member 6 [K04390]
- 113919987: Ras-related C3 botulinum toxin substrate 1 [K04392]
- RAC1 (113932378): ras-related C3 botulinum toxin substrate 1 [K04392]
- 113908643: cell division control protein 42 [K04393]
- 113920047: cell division control protein 42 [K04393]
- CDC42 (113929757): cell division control protein 42 homolog isoform X1 [K04393]
- 113931995: cell division control protein 42 [K04393]
- 113934992: cell division control protein 42 [K04393]
- 113936173: cell division control protein 42 [K04393]
- 113936412: cell division control protein 42 [K04393]
- 118356749: cell division control protein 42 [K04393]
- PAK1 (113914974): serine/threonine-protein kinase PAK 1 isoform X1 [K04409; EC 2.7.11.1]
- FLNA (113930660): filamin-A isoform X1 [K04437]
- MAPK12 (113921975): mitogen-activated protein kinase 12 isoform X1 [K04441; EC 2.7.11.24]
- MAPK11 (113923113): mitogen-activated protein kinase 11 isoform X1 [K04441; EC 2.7.11.24]
- MAPK14 (113926549): mitogen-activated protein kinase 14 isoform X1 [K04441; EC 2.7.11.24]
- MAPK13 (113927499): mitogen-activated protein kinase 13 isoform X1 [K04441; EC 2.7.11.24]
- TP53 (113939587): cellular tumor antigen p53 isoform X1 [K04451]
- AKT1 (113910017): RAC-alpha serine/threonine-protein kinase isoform X1 [K04456; EC 2.7.11.1]
- AKT3 (113932035): RAC-gamma serine/threonine-protein kinase isoform X1 [K04456; EC 2.7.11.1]
- AKT2 (113935537): RAC-beta serine/threonine-protein kinase isoform X1 [K04456; EC 2.7.11.1]
- SMAD2 (113913242): mothers against decapentaplegic homolog 2 isoform X1 [K04500]
- CCND1 (113914083): G1/S-specific cyclin-D1 [K04503]
- RHOA (113916294): transforming protein RhoA [K04513]
- 113930801: Ras homolog gene family, member A [K04513]
- ROCK1 (113912439): rho-associated protein kinase 1 isoform X1 [K04514; EC 2.7.11.39]
- CAMK2B (113911484): calcium/calmodulin-dependent protein kinase type II subunit beta isoform X1 [K04515; EC 2.7.11.17]
- CAMK2G (113921368): calcium/calmodulin-dependent protein kinase type II subunit gamma isoform X1 [K04515; EC 2.7.11.17]
- CAMK2D (113925843): calcium/calmodulin-dependent protein kinase type II subunit delta isoform X1 [K04515; EC 2.7.11.17]
- CAMK2A (113929050): calcium/calmodulin-dependent protein kinase type II subunit alpha isoform X1 [K04515; EC 2.7.11.17]
- DCN (113922615): decorin [K04660]
- RPS6KB1 (113908204): ribosomal protein S6 kinase beta-1 isoform X1 [K04688; EC 2.7.11.1]
- RPS6KB2 (113914285): ribosomal protein S6 kinase beta-2 isoform X1 [K04688; EC 2.7.11.1]
- STAT3 (113939486): signal transducer and activator of transcription 3 isoform X1 [K04692]
- CBL (113914209): E3 ubiquitin-protein ligase CBL isoform X1 [K04707; EC 2.3.2.27]
- ITPR1 (113918169): inositol 1,4,5-trisphosphate receptor type 1 isoform X1 [K04958]
- ITPR2 (113921922): inositol 1,4,5-trisphosphate receptor type 2 isoform X1 [K04959]
- ITPR3 (113927035): inositol 1,4,5-trisphosphate receptor type 3 isoform X1 [K04960]
- ERBB2 (113939823): receptor tyrosine-protein kinase erbB-2 [K05083; EC 2.7.10.1]
- ERBB3 (113921413): receptor tyrosine-protein kinase erbB-3 isoform X1 [K05084; EC 2.7.10.1]
- ERBB4 (113920155): receptor tyrosine-protein kinase erbB-4 isoform X1 [K05085; EC 2.7.10.1]
- IGF1R (113909166): insulin-like growth factor 1 receptor [K05087; EC 2.7.10.1]
- KDR (113924698): vascular endothelial growth factor receptor 2 isoform X1 [K05098; EC 2.7.10.1]
- MET (113911366): hepatocyte growth factor receptor isoform X1 [K05099; EC 2.7.10.1]
- IL12B (113929340): interleukin-12 subunit beta [K05425]
- VEGFA (113927959): vascular endothelial growth factor A [K05448]
- IGF1 (113922232): insulin-like growth factor I isoform X1 [K05459]
- HGF (113911759): hepatocyte growth factor isoform X1 [K05460]
- ACTB (113932833): actin, cytoplasmic 1 [K05692]
- ACTG1 (113939792): actin, cytoplasmic 2 [K05692]
- PTPN6 (113923028): LOW QUALITY PROTEIN: tyrosine-protein phosphatase non-receptor type 6 [K05697; EC 3.1.3.48]
- SRC (113937725): proto-oncogene tyrosine-protein kinase Src isoform X2 [K05704; EC 2.7.10.2]
- FN1 (113919318): fibronectin isoform X1 [K05717]
- ITGB1 (113921510): integrin beta-1 isoform X1 [K05719]
- PTK2 (113910123): focal adhesion kinase 1 isoform X1 [K05725; EC 2.7.10.2]
- VAV1 (113917495): proto-oncogene vav isoform X1 [K05730]
- VAV2 (113934411): guanine nucleotide exchange factor VAV2 isoform X1 [K05730]
- VAV3 (113936670): guanine nucleotide exchange factor VAV3 isoform X1 [K05730]
- TIAM1 (113916973): T-lymphoma invasion and metastasis-inducing protein 1 isoform X1 [K05731]
- SLC9A1 (113936540): solute carrier family 9 (sodium/hydrogen exchanger), member 1 [K05742]
- PXN (113912633): paxillin isoform X1 [K05760]
- RDX (113913797): radixin isoform X1 [K05762]
- MSN (113930697): moesin [K05763]
- PLCG2 (113936075): 1-phosphatidylinositol 4,5-bisphosphate phosphodiesterase gamma-2 [K05859; EC 3.1.4.11]
- PLCE1 (113922859): 1-phosphatidylinositol 4,5-bisphosphate phosphodiesterase epsilon-1 isoform X2 [K05860; EC 3.1.4.11]
- CTTN (113914526): src substrate cortactin isoform X1 [K06106]
- HCLS1 (113917017): hematopoietic lineage cell-specific protein [K06106]
- PTCH1 (113934486): protein patched homolog 1 isoform X1 [K06225]
- SMO (113911818): smoothened homolog isoform X1 [K06226]
- COL1A1 (113907859): LOW QUALITY PROTEIN: collagen alpha-1(I) chain [K06236]
- COL1A2 (113910930): collagen alpha-2(I) chain [K06236]
- VTN (113939402): vitronectin [K06251]
- HSPG2 (113928887): basement membrane-specific heparan sulfate proteoglycan core protein [K06255]
- CD44 (113913900): CD44 antigen [K06256]
- SDC1 (113938595): syndecan 1 [K06257]
- PPP1CC (113912840): serine/threonine-protein phosphatase PP1-gamma catalytic subunit [K06269; EC 3.1.3.16]
- PPP1CA (113914784): serine/threonine-protein phosphatase PP1-alpha catalytic subunit [K06269; EC 3.1.3.16]
- PPP1CB (113937582): serine/threonine-protein phosphatase PP1-beta catalytic subunit [K06269; EC 3.1.3.16]
- PPP1R12A (113921641): protein phosphatase 1 regulatory subunit 12A [K06270]
- PDPK1 (113933750): 3-phosphoinositide-dependent protein kinase 1 [K06276; EC 2.7.11.1]
- CAV1 (113911693): caveolin-1 isoform X2 [K06278]
- ITGA2 (113928431): integrin alpha-2 [K06481]
- ITGA5 (113921869): integrin alpha-5 [K06484]
- ITGAV (113919409): integrin alpha-V isoform X1 [K06487]
- ITGB3 (113939702): integrin beta-3 [K06493]
- CD63 (113922986): CD63 antigen [K06497]
- ITGB5 (113916679): LOW QUALITY PROTEIN: integrin beta-5 [K06588]
- CDKN1A (113927327): cyclin-dependent kinase inhibitor 1 [K06625]
- MDM2 (113921844): E3 ubiquitin-protein ligase Mdm2 isoform X1 [K06643; EC 2.3.2.27]
- MTOR (113929550): serine/threonine-protein kinase mTOR isoform X1 [K07203; EC 2.7.11.1]
- PTPN11 (113912429): tyrosine-protein phosphatase non-receptor type 11 isoform X1 [K07293; EC 3.1.3.48]
- 113934090: LOW QUALITY PROTEIN: tyrosine-protein phosphatase non-receptor type 11-like [K07293; EC 3.1.3.48]
- ARHGEF12 (113915523): rho guanine nucleotide exchange factor 12 isoform X1 [K07532]
- KRAS (113921792): GTPase KRas isoform X1 [K07827]
- NRAS (113931879): GTPase NRas [K07828]
- RRAS (113936085): ras-related protein R-Ras isoform X1 [K07829]
- RRAS2 (113913503): ras-related protein R-Ras2 isoform X1 [K07830]
- MRAS (113918291): ras-related protein M-Ras isoform X8 [K07831]
- HPSE (113925912): heparanase isoform X1 [K07964; EC 3.2.1.166]
- HPSE2 (113919661): heparanase 2 [K07965; EC 3.2.1.-]
- EZR (113926457): ezrin isoform X1 [K08007]
- GPC1 (113919609): glypican 1 [K08107]
- GPC3 (113930716): glypican 3 [K08109]
- LUM (113921920): lumican [K08122]
- HIF1A (113908556): hypoxia-inducible factor 1-alpha isoform X1 [K08268]
- HBEGF (113929679): heparin-binding EGF-like growth factor [K08523]
- ESR1 (113927528): estrogen receptor alpha [K08550]
- ARAF (113930205): serine/threonine-protein kinase A-Raf [K08845; EC 2.7.11.1]
- TWIST1 (113911781): twist [K09069]
- TWIST2 (113920521): twist [K09069]
- TFAP4 (113932731): transcription factor AP-4 [K09108]
- ANK2 (113924058): ankyrin-2 [K09255]
- ANK3 (113923392): ankyrin-3 [K09259]
- HOXD10 (113919587): homrobox protein Hox-D10 [K09295]
- HSPB2 (113915007): heat shock protein beta-2 [K09543]
- GAB1 (113924315): GRB2-associated-binding protein 1 isoform X1 [K09593]
- TLR2 (113925471): toll-like receptor 2 [K10159]
- TLR4 (113934760): toll-like receptor 4 isoform X1 [K10160]
- ANK1 (113924215): ankyrin-1 [K10380]
- SHH (113910924): sonic hedgehog protein isoform X1 [K11988]
- IHH (113919241): indian hedgehog [K11989]
- PPP1R12B (113931863): protein phosphatase 1 regulatory subunit 12B [K12329]
- ARHGEF1 (113936356): rho guanine nucleotide exchange factor 1 isoform X1 [K12330]
- FRS2 (113921342): fibroblast growth factor receptor substrate 2 [K12461]
- DDX5 (113908201): probable ATP-dependent RNA helicase DDX5 [K12823; EC 5.6.2.7]
- 113924696: probable ATP-dependent RNA helicase DDX5 [K12823; EC 5.6.2.7]
- CAV2 (113911890): caveolin-2 [K12958]
- CAV3 (113917543): caveolin-3 [K12959]
- TGFB1 (113936424): transforming growth factor beta-1 proprotein isoform X1 [K13375]
- TGFB2 (113932123): transforming growth factor beta-2 proprotein isoform X1 [K13376]
- IGF2 (113914579): insulin-like growth factor II isoform X1 [K13769]
- SDC4 (113937491): syndecan 4 [K16338]
- IQGAP1 (113908944): Ras GTPase-activating-like protein IQGAP1 [K16848]
- THBS1 (113908849): thrombospondin-1 [K16857]
- PDCD4 (113923443): programmed cell death protein 4 [K16865]
- TIMP3 (113923056): metalloproteinase inhibitor 3 [K16866]
- NUDT16L1 (113932494): NUDT16-like protein 1 [K16867]
- ROCK2 (113937156): rho-associated protein kinase 2 isoform X1 [K17388; EC 2.7.11.39]
- PPP1R12C (113935792): protein phosphatase 1 regulatory subunit 12C [K17457]
- FGF2 (113925505): LOW QUALITY PROTEIN: fibroblast growth factor 2 [K18497]
- PRKCB (113932280): protein kinase C beta type isoform X1 [K19662; EC 2.7.11.13]
- PRKCG (113935801): protein kinase C gamma type isoform X1 [K19663; EC 2.7.11.13]
